C.cajan_26806 targets
Cajanus cajan, PlantRegMap

Method: promoter motif matches that lie in conserved elements or pass the FunTFBS conservation filter

Targets with a functional binding site (FunTFBS) (71):
C.cajan_34928, C.cajan_40994, C.cajan_30087, C.cajan_16506, C.cajan_33991, C.cajan_30325, C.cajan_39728, C.cajan_19865, C.cajan_08576, C.cajan_04334, C.cajan_27322, C.cajan_27156, C.cajan_25511, C.cajan_07011, C.cajan_01587, C.cajan_04886, C.cajan_26244, C.cajan_29150, C.cajan_01900, C.cajan_18862, C.cajan_47828, C.cajan_27574, C.cajan_24101, C.cajan_24955, C.cajan_17148,
C.cajan_18836, C.cajan_04274, C.cajan_22789, C.cajan_01454, C.cajan_25499, C.cajan_18914, C.cajan_29561, C.cajan_24499, C.cajan_14125, C.cajan_42315, C.cajan_31173, C.cajan_26830, C.cajan_14144, C.cajan_32112, C.cajan_20353, C.cajan_12254, C.cajan_35305, C.cajan_12394, C.cajan_14127, C.cajan_22688, C.cajan_46460, C.cajan_06192, C.cajan_18622, C.cajan_01899, C.cajan_38878,
C.cajan_30746, C.cajan_42543, C.cajan_41798, C.cajan_21519, C.cajan_41365, C.cajan_22331, C.cajan_40820, C.cajan_34122, C.cajan_21247, C.cajan_15891, C.cajan_28428, C.cajan_29510, C.cajan_11290, C.cajan_23479, C.cajan_13368, C.cajan_31946, C.cajan_09702, C.cajan_04735, C.cajan_39866, C.cajan_25211, C.cajan_02246

Targets with a motif in a conserved element (432):
C.cajan_32840, C.cajan_20158, C.cajan_39996, C.cajan_10161, C.cajan_11061, C.cajan_22915, C.cajan_15702, C.cajan_09450, C.cajan_28837, C.cajan_22406, C.cajan_27898, C.cajan_21453, C.cajan_40002, C.cajan_19720, C.cajan_31282, C.cajan_30743, C.cajan_38865, C.cajan_27606, C.cajan_02851, C.cajan_47490, C.cajan_39194, C.cajan_10785, C.cajan_14257, C.cajan_02958, C.cajan_39023,
C.cajan_03520, C.cajan_39403, C.cajan_25712, C.cajan_11782, C.cajan_10368, C.cajan_23919, C.cajan_04472, C.cajan_14704, C.cajan_11858, C.cajan_12718, C.cajan_18084, C.cajan_01774, C.cajan_10056, C.cajan_03747, C.cajan_19485, C.cajan_06816, C.cajan_14813, C.cajan_20380, C.cajan_28086, C.cajan_10042, C.cajan_31900, C.cajan_16300, C.cajan_12145, C.cajan_09738, C.cajan_32130,
C.cajan_16601, C.cajan_18321, C.cajan_24732, C.cajan_39374, C.cajan_13220, C.cajan_03521, C.cajan_12585, C.cajan_24839, C.cajan_28842, C.cajan_03957, C.cajan_25634, C.cajan_23427, C.cajan_45968, C.cajan_00075, C.cajan_37016, C.cajan_06853, C.cajan_37007, C.cajan_31228, C.cajan_06568, C.cajan_26842, C.cajan_00046, C.cajan_38604, C.cajan_08336, C.cajan_09373, C.cajan_38998,
C.cajan_09630, C.cajan_31832, C.cajan_01874, C.cajan_07667, C.cajan_12889, C.cajan_03586, C.cajan_38108, C.cajan_23651, C.cajan_12898, C.cajan_05841, C.cajan_29414, C.cajan_41047, C.cajan_33201, C.cajan_37703, C.cajan_17964, C.cajan_30577, C.cajan_03131, C.cajan_18429, C.cajan_09964, C.cajan_34308, C.cajan_35286, C.cajan_01434, C.cajan_34370, C.cajan_22238, C.cajan_05624,
C.cajan_13441, C.cajan_09035, C.cajan_26165, C.cajan_20340, C.cajan_41609, C.cajan_00305, C.cajan_33590, C.cajan_25148, C.cajan_05945, C.cajan_02620, C.cajan_28031, C.cajan_39712, C.cajan_05985, C.cajan_24918, C.cajan_00506, C.cajan_16467, C.cajan_07523, C.cajan_05548, C.cajan_11998, C.cajan_33633, C.cajan_44436, C.cajan_23039, C.cajan_05592, C.cajan_25042, C.cajan_09145,
C.cajan_15651, C.cajan_33215, C.cajan_26779, C.cajan_24666, C.cajan_09129, C.cajan_02237, C.cajan_06998, C.cajan_08050, C.cajan_32302, C.cajan_19144, C.cajan_07913, C.cajan_29204, C.cajan_30167, C.cajan_25089, C.cajan_18394, C.cajan_26932, C.cajan_15563, C.cajan_10240, C.cajan_42057, C.cajan_40685, C.cajan_19921, C.cajan_29417, C.cajan_23153, C.cajan_13651, C.cajan_10312,
C.cajan_08205, C.cajan_03748, C.cajan_07716, C.cajan_26487, C.cajan_28947, C.cajan_07043, C.cajan_37103, C.cajan_12306, C.cajan_27423, C.cajan_16279, C.cajan_12745, C.cajan_18804, C.cajan_35356, C.cajan_21858, C.cajan_23174, C.cajan_21860, C.cajan_04589, C.cajan_16868, C.cajan_31010, C.cajan_04764, C.cajan_32021, C.cajan_19958, C.cajan_02698, C.cajan_24653, C.cajan_01958,
C.cajan_26285, C.cajan_27931, C.cajan_05541, C.cajan_38398, C.cajan_45122, C.cajan_06821, C.cajan_22112, C.cajan_11056, C.cajan_19278, C.cajan_09083, C.cajan_42793, C.cajan_36226, C.cajan_11997, C.cajan_08457, C.cajan_15520, C.cajan_10800, C.cajan_08297, C.cajan_19828, C.cajan_06965, C.cajan_13133, C.cajan_01158, C.cajan_12324, C.cajan_34798, C.cajan_34019, C.cajan_02329,
C.cajan_03179, C.cajan_15631, C.cajan_08504, C.cajan_19497, C.cajan_37320, C.cajan_33165, C.cajan_16911, C.cajan_27990, C.cajan_00261, C.cajan_13177, C.cajan_41803, C.cajan_16782, C.cajan_30614, C.cajan_02672, C.cajan_21121, C.cajan_41571, C.cajan_42857, C.cajan_13828, C.cajan_05256, C.cajan_08720, C.cajan_04832, C.cajan_30386, C.cajan_23139, C.cajan_38862, C.cajan_22780,
C.cajan_03857, C.cajan_27035, C.cajan_09489, C.cajan_33163, C.cajan_16490, C.cajan_19791, C.cajan_29164, C.cajan_10251, C.cajan_07675, C.cajan_34306, C.cajan_00558, C.cajan_16049, C.cajan_36010, C.cajan_40311, C.cajan_02101, C.cajan_07192, C.cajan_30000, C.cajan_03435, C.cajan_17192, C.cajan_11588, C.cajan_19480, C.cajan_09689, C.cajan_37536, C.cajan_39338, C.cajan_13426,
C.cajan_24880, C.cajan_10157, C.cajan_05060, C.cajan_03762, C.cajan_21323, C.cajan_08143, C.cajan_31533, C.cajan_38537, C.cajan_21024, C.cajan_32511, C.cajan_37663, C.cajan_08068, C.cajan_23179, C.cajan_38213, C.cajan_08419, C.cajan_10089, C.cajan_17017, C.cajan_07419, C.cajan_03207, C.cajan_32356, C.cajan_44313, C.cajan_26197, C.cajan_08299, C.cajan_31201, C.cajan_07409,
C.cajan_44970, C.cajan_34053, C.cajan_34347, C.cajan_03250, C.cajan_00231, C.cajan_09988, C.cajan_23256, C.cajan_41392, C.cajan_22429, C.cajan_43097, C.cajan_22942, C.cajan_12760, C.cajan_32092, C.cajan_10861, C.cajan_01597, C.cajan_12192, C.cajan_12503, C.cajan_07072, C.cajan_07534, C.cajan_15861, C.cajan_05575, C.cajan_30145, C.cajan_35193, C.cajan_43030, C.cajan_06187,
C.cajan_18308, C.cajan_35064, C.cajan_04141, C.cajan_07820, C.cajan_32307, C.cajan_11984, C.cajan_05722, C.cajan_07895, C.cajan_32501, C.cajan_07618, C.cajan_03939, C.cajan_25843, C.cajan_13128, C.cajan_25484, C.cajan_21043, C.cajan_43017, C.cajan_23189, C.cajan_09800, C.cajan_08162, C.cajan_45726, C.cajan_07862, C.cajan_11955, C.cajan_43610, C.cajan_17779, C.cajan_31404,
C.cajan_10922, C.cajan_21045, C.cajan_29012, C.cajan_09037, C.cajan_12626, C.cajan_06099, C.cajan_31076, C.cajan_27790, C.cajan_25438, C.cajan_30396, C.cajan_07387, C.cajan_07809, C.cajan_19762, C.cajan_24454, C.cajan_38403, C.cajan_39475, C.cajan_29488, C.cajan_30673, C.cajan_42562, C.cajan_20607, C.cajan_08076, C.cajan_25861, C.cajan_19107, C.cajan_11850, C.cajan_18042,
C.cajan_03125, C.cajan_20919, C.cajan_20954, C.cajan_06200, C.cajan_13674, C.cajan_04315, C.cajan_32687, C.cajan_05258, C.cajan_46251, C.cajan_33160, C.cajan_00742, C.cajan_03965, C.cajan_07971, C.cajan_00033, C.cajan_31952, C.cajan_11994, C.cajan_25644, C.cajan_16936, C.cajan_08936, C.cajan_12103, C.cajan_06792, C.cajan_34554, C.cajan_37173, C.cajan_26120, C.cajan_23322,
C.cajan_17189, C.cajan_30054, C.cajan_29175, C.cajan_06199, C.cajan_21977, C.cajan_28598, C.cajan_13612, C.cajan_32128, C.cajan_00960, C.cajan_08139, C.cajan_33138, C.cajan_26145, C.cajan_23447, C.cajan_29794, C.cajan_09648, C.cajan_09808, C.cajan_26216, C.cajan_18017, C.cajan_07186, C.cajan_37287, C.cajan_05385, C.cajan_11910, C.cajan_02431, C.cajan_20168, C.cajan_17903,
C.cajan_15706, C.cajan_27198, C.cajan_32942, C.cajan_07817, C.cajan_16751, C.cajan_31247, C.cajan_17188, C.cajan_25631, C.cajan_34102, C.cajan_01836, C.cajan_29095, C.cajan_08945, C.cajan_16206, C.cajan_37913, C.cajan_37971, C.cajan_29912, C.cajan_29195, C.cajan_10449, C.cajan_09600, C.cajan_24689, C.cajan_04085, C.cajan_03641, C.cajan_42713, C.cajan_16822, C.cajan_25527,
C.cajan_30785, C.cajan_38698, C.cajan_00314, C.cajan_06803, C.cajan_38846, C.cajan_02094, C.cajan_34215
